Organism: Rhizophagus irregularis DAOM 181602=DAOM 197198. Proteins placed by automatic annotation (unreviewed entries).

Member: phosphatidylethanolamine N-methyltransferase (EC 2.1.1.17). Genes: GLOIN_2v1661011 (U9UW40)
  a 1,2-diacyl-sn-glycero-3-phosphoethanolamine + S-adenosyl-L-methionine = a 1,2-diacyl-sn-glycero-3-phospho-N-methylethanolamine + S-adenosyl-L-homocysteine + H(+) [RHEA:11164]
Member: phosphatidyl-N-methylethanolamine N-methyltransferase (EC 2.1.1.71). Genes: GLOIN_2v1741013 (U9UT65)
  a 1,2-diacyl-sn-glycero-3-phospho-N-methylethanolamine + S-adenosyl-L-methionine = a 1,2-diacyl-sn-glycero-3-phospho-N,N-dimethylethanolamine + S-adenosyl-L-homocysteine + H(+) [RHEA:32735]
  a 1,2-diacyl-sn-glycero-3-phospho-N,N-dimethylethanolamine + S-adenosyl-L-methionine = a 1,2-diacyl-sn-glycero-3-phosphocholine + S-adenosyl-L-homocysteine + H(+) [RHEA:32739]

Pathway: phosphatidylcholine biosynthesis (phospholipid metabolism) in Rhizophagus irregularis DAOM 181602=DAOM 197198.
